Methane metabolism - Desulfoscipio sp. L
KEGG pathway desl00680
Organism: Desulfoscipio sp. L (Prokaryotes > Bacteria > Clostridia > Desulfoscipio)
Projected from a reference pathway through KEGG orthologs, so not all of it need apply to this organism.
Only part of this genome's gene assignments is listed here.
Class: Metabolism > Energy metabolism

Reactions
Formylmethanofuran => 5-Formyl-5,6,7,8-tetrahydromethanopterin. Formylmethanofuran + 5,6,7,8-Tetrahydromethanopterin <=> Methanofuran + 5-Formyl-5,6,7,8-tetrahydromethanopterin (R03390, EC 2.3.1.101). Catalysed by formylmethanofuran--tetrahydromethanopterin N-formyltransferase: fhcD (ABDB91_01390).
